MapMan bin: Solute transport > carrier-mediated transport > IT superfamily > phosphate transporter (PHO)
Species: Solanum lycopersicum
Database: MapMan bin assignment (PLAZA 5.0)
Identifier: 24.2.7.4
Parent bin: Solute transport > carrier-mediated transport > IT superfamily

Genes assigned to this bin (7):
- PHO1-1 (phosphate transporter PHO1-1)
- PHO1-3 (phosphate transporter PHO1-3)
- PHO1-5 (phosphate transporter PHO1-5)
- PHO1-6 (phosphate transporter PHO1-6)
- Solyc02g088240.4
- Solyc05g013180.4
- Solyc08g068240.3
